Organism: Anopheles sinensis. Proteins placed by automatic annotation (unreviewed entries).

Member: carnitine O-palmitoyltransferase (EC 2.3.1.21). Genes: ASIC007541 (A0A084VPZ2)
  (R)-carnitine + hexadecanoyl-CoA = O-hexadecanoyl-(R)-carnitine + CoA [RHEA:12661]
Member: enoyl-CoA hydratase (EC 4.2.1.17); 3-hydroxyacyl-CoA dehydrogenase (EC 1.1.1.35); long-chain-3-hydroxyacyl-CoA dehydrogenase (EC 1.1.1.211). Genes: ASIC004883 (A0A084VI50)
  a (3S)-3-hydroxyacyl-CoA = a (2E)-enoyl-CoA + H2O [RHEA:16105]
  a (3S)-3-hydroxyacyl-CoA + NAD(+) = a 3-oxoacyl-CoA + NADH + H(+) [RHEA:22432]
  a 4-saturated-(3S)-3-hydroxyacyl-CoA = a (3E)-enoyl-CoA + H2O [RHEA:20724]
  (3S)-hydroxyhexadecanoyl-CoA + NAD(+) = 3-oxohexadecanoyl-CoA + NADH + H(+) [RHEA:31159]
  (3S)-hydroxydecanoyl-CoA + NAD(+) = 3-oxodecanoyl-CoA + NADH + H(+) [RHEA:31187]
  (3S)-hydroxyhexadecanoyl-CoA = (2E)-hexadecenoyl-CoA + H2O [RHEA:31163]
  (3S)-hydroxyoctanoyl-CoA + NAD(+) = 3-oxooctanoyl-CoA + NADH + H(+) [RHEA:31195]
  (3S)-3-hydroxydodecanoyl-CoA = (2E)-dodecenoyl-CoA + H2O [RHEA:31075]
  (3S)-hydroxyoctanoyl-CoA = (2E)-octenoyl-CoA + H2O [RHEA:31199]
  (3S)-hydroxytetradecanoyl-CoA + NAD(+) = 3-oxotetradecanoyl-CoA + NADH + H(+) [RHEA:31167]
  (3S)-3-hydroxydodecanoyl-CoA + NAD(+) = 3-oxododecanoyl-CoA + NADH + H(+) [RHEA:31179]
  1'-[1,2-di-(9Z,12Z-octadecadienoyl)-sn-glycero-3-phospho]-3'-[1-(9Z,12Z-octadecadienoyl)-sn-glycero-3-phospho]-glycerol + (9Z)-octadecenoyl-CoA = 1'-[1,2-di-(9Z,12Z-octadecadienoyl)-sn-glycero-3-phospho]-3'-[1-(9Z,12Z-octadecadienoyl)-2-(9Z-octadecenoyl)-sn-glycero-3-phospho]-glycerol + CoA [RHEA:43676]
  1'-[1,2-di-(9Z,12Z-octadecadienoyl)-sn-glycero-3-phospho]-3'-[1-(9Z,12Z-octadecadienoyl)-sn-glycero-3-phospho]-glycerol + hexadecanoyl-CoA = 1'-[1,2-di-(9Z,12Z-octadecadienoyl)-sn-glycero-3-phospho]-3'-[1-(9Z,12Z-octadecadienoyl)-2-hexadecanoyl-sn-glycero-3-phospho]-glycerol + CoA [RHEA:43680]
  1'-[1,2-di-(9Z,12Z-octadecadienoyl)-sn-glycero-3-phospho]-3'-[1-(9Z,12Z-octadecadienoyl)-sn-glycero-3-phospho]-glycerol + (9Z,12Z)-octadecadienoyl-CoA = 1',3'-bis-[1,2-di-(9Z,12Z-octadecadienoyl)-sn-glycero-3-phospho]-glycerol + CoA [RHEA:43672]
  a long-chain (3S)-3-hydroxy fatty acyl-CoA + NAD(+) = a long-chain 3-oxo-fatty acyl-CoA + NADH + H(+) [RHEA:52656]
Member. Genes: ASIC013979 (A0A084W716)
  (3E,5Z,8Z,11Z,14Z)-eicosapentaenoyl-CoA = (2E,4E,8Z,11Z,14Z)-eicosapentaenoyl-CoA [RHEA:45224]
  (3E,5Z)-octadienoyl-CoA = (2E,4E)-octadienoyl-CoA [RHEA:45244]
Other members. Genes: ASIC005319 (A0A084VJ72)

Pathway: fatty acid beta-oxidation (lipid metabolism) in Anopheles sinensis.
